Exchange/demand reactions in Haemonchus contortus (part 2 of 2)
Subsystem of Haecon_GEMv04 (haecon-GEM), a genome-scale metabolic model of Haemonchus contortus. It holds 1658 reactions.

Boundary reactions, extracellular, both ways: Isolecyl-Aspartate; Isolecyl-Glutaminyl-Glutamate; Isolecyl-Glycyl-Arginine; Isolecyl-Prolyl-Lysine; Isolecyl-Seryl-Arginine; Isolecyl-Tryptophanyl-Tyrosine; Leucyl-Alanyl-Arginine; Leucyl-Asparaginyl-Aspartate; Leucyl-Aspartyl-Lysine; Leucyl-Leucyl-Tryptophan; Leucyl-Proline; Leucyl-Prolyl-Arginine; Leucyl-Seryl-Tryptophan; Leucyl-Tryptophan; Leucyl-Tryptophanyl-Arginine; Leucyl-Tyrosyl-Tyrosine; Leucyl-Valine; Lysyl-Arginyl-Leucine; Lysyl-Cysteinyl-Histidine; Lysyl-Glutaminyl-Phenylalanine; Lysyl-Glutamyl-Glutamate; Lysyl-Lysyl-Lysine; Lysyl-Phenylalanyl-Isoleucine; Lysyl-Tryptophanyl-Arginine; Lysyl-Tyrosyl-Isoleucine; Lysyl-Valyl-Phenylalanine; Lysyl-Valyl-Tryptophan; Methionyl-Arginyl-Leucine; Methionyl-Asparaginyl-Tyrosine; Methionyl-Glutaminyl-Tyrosine; Methionyl-Glycyl-Arginine; Methionyl-Histidyl-Lysine; Methionyl-Methionyl-Isoleucine; Methionyl-Phenylalanyl-Arginine; Methionyl-Tryptophanyl-Phenylalanine; Phenylalanyl-Asparaginyl-Methionine; Phenylalanyl-Aspartate; Phenylalanyl-Glutaminyl-Phenylalanine; Phenylalanyl-Leucine; Phenylalanyl-Leucyl-Aspartate; Phenylalanyl-Leucyl-Histidine; Phenylalanyl-Lysyl-Alanine; Phenylalanyl-Lysyl-Proline; Phenylalanyl-Phenylalanine; Phenylalanyl-Phenylalaninyl-Asparagine; Phenylalanyl-Phenylalaninyl-Threonine; Phenylalanyl-Prolyl-Arginine; Phenylalanyl-Seryl-Tryptophan; Phenylalanyl-Threonyl-Lysine; Phenylalanyl-Tryptophanyl-Leucine; Phenylalanyl-Tyrosine; Phenylalanyl-Tyrosinyl-Glutamine; Phenylalanyl-Tyrosinyl-Lysine; Prolyl-Arginyl-Aspartate; Prolyl-Arginyl-Cysteine; Prolyl-Asparaginyl-Cysteine; Prolyl-Cysteine; Prolyl-Glutaminyl-Proline; Prolyl-Glutamatsyl-Lysine; Prolyl-Histidine; Prolyl-Histidyl-Tyrosine; Prolyl-Leucyl-Arginine; Prolyl-Lysyl-Proline; Prolyl-Phenylalanine; Prolyl-Prolyl-Arginine; Prolyl-Prolyl-Proline; Prolyl-Tryptophanyl-Lysine; Prolyl-Tryptophanyl-Threonine; Prolyl-Valyl-Glutamine; Seryl-Arginyl-Alanine; Seryl-Arginyl-Tryptophan; Seryl-Cysteinyl-Arginine; Seryl-Glycyl-Glutamate; Seryl-Lysyl-Histidine; Seryl-Phenylalanyl-Lysine; Seryl-Tryptophanyl-Histidine; Threonyl-Arginyl-Tyrosine; Threonyl-Asparaginyl-Tyrosine; Threonyl-Glutaminyl-Glutamate; Threonyl-Glutaminyl-Tyrosine; Threonyl-Histidinyl-Histidine; Threonyl-Isoleucyl-Arginine; Threonyl-Methionyl-Arginine; Threonyl-Phenylalanyl-Arginine; Threonyl-Seryl-Arginine; Threonyl-Threonyl-Arginine; Threonyl-Tyrosyl-Methionine; Tryptophanyl-Alanyl-Proline; Tryptophanyl-Arginyl-Alanine; Tryptophanyl-Aspartyl-Aspartate; Tryptophanyl-Glutaminyl-Glutamine; Tryptophanyl-Glutamyl-Glycine; Tryptophanyl-Glutamyl-Leucine; Tryptophanyl-Glutamyl-Proline; Tryptophanyl-Glutamyl-Tyrosine; Tryptophanyl-Glycyl-Leucine; Tryptophanyl-Glycyl-Phenylalanine; Tryptophanyl-Glycyl-Valine; Tryptophanyl-Histidyl-Methionine; Tryptophanyl-Isoleucyl-Lysine; Tryptophanyl-Isoleucyl-Tryptophan; Tryptophanyl-Leucyl-Valine; Tryptophanyl-Lysine; Tryptophanyl-Methionyl-Arginine; Tryptophanyl-Methionyl-Valine; Tryptophanyl-Phenylalanine; Tryptophanyl-Prolyl-Glycine; Tryptophanyl-Prolyl-Leucine; Tryptophanyl-Prolyl-Valine; Tryptophanyl-Seryl-Tyrosine; Tryptophanyl-Threonyl-Glutamate; Tryptophanyl-Threonyl-Isoleucine; Tryptophanyl-Threonyl-Tyrosine; Tryptophanyl-Tyrosyl-Glutamine; Tryptophanyl-Tyrosyl-Tyrosine; Tryptophanyl-Valyl-Aspartate; Tyrosyl-Alanine; Tyrosyl-Alaninyl-Phenylalanine; Tyrosyl-Arginyl-Glutamate; Tyrosyl-Arginyl-Serine; Tyrosyl-Aspartyl-Arginine; Tyrosyl-Cysteinyl-Glycine; Tyrosyl-Cysteinyl-Threonine; Tyrosyl-Glutamate; Tyrosyl-Leucyl-Arginine; Tyrosyl-Phenylalanyl-Tyrosine; Tyrosyl-Threonine; Tyrosyl-Tryptophanyl-Phenylalanine; Tyrosyl-Tyrosine; Tyrosyl-Valyl-Methionine; Valyl-Arginyl-Glycine; Valyl-Histidyl-Asparagine; Valyl-Leucyl-Phenylalanine; Valyl-Lysyl-Tyrosine; Valyl-Phenylalanyl-Arginine; Valyl-Prolyl-Tryptophan; Valyl-Seryl-Arginine; Valyl-Tryptophanyl-Phenylalanine; Valyl-Tryptophanyl-Valine; Valyl-Valine; Tryptophanyl-Glycyl-Aspartate; SM pool; L-Homocystine; core 4; F1alpha; D-Galactosamine; glcnac-alpha-1,4-core 1; Menaquinone-10; Menaquinone-11; Menaquinone-7.

Boundary reactions, extracellular, both ways: Menaquinone-9; de-Fuc form of PA6 (wo peptide linkage); lipoamide; N-acetylgalactosamine; N-acetylneuraminate; creatine-phosphate; cis-aconitate; azelaic acid; phosphatidate-LD-TAG pool; O-methylhippurate; glycogenin G4G4; 3alpha,7alpha-dihydroxy-5beta-cholestanate; 3alpha,7alpha,12alpha-trihydroxy-5beta-cholestanate; 5beta-cholestane-3alpha,7alpha,26-triol; 7alpha-hydroxycholest-4-en-3-one; 7alpha,12alpha-dihydroxycholest-4-en-3-one; 7-Ketolithocholate; 2-oxobutyrate; Glutarate; D-gluconic acid; fumarate; Glycylleucine; Glycyl-Phenylalanine; Glycylproline; malate; PPi; indoleacetate; NH4+; galactitol; D-glucarate; glucuronate; maltohexaose; putrescine; spermidine; xanthine; 4-hydroxybenzoate; 3,4-dihydroxyphenylacetate; Menaquinone-8; Indole; Methanethiol; phenylpyruvate; tyramine; 2-hydroxyphenylacetate; lanosterol; vanillylmandelate; glyoxalate; 2-methylbutyrylglycine; 3-methylcrotonoylglycine; isovalerylglycine; N-Acetyl-Tyrosine; Succinylacetone; Vanil-Lactate; N-Acetylvanilalanine; 2-Hydroxy-3-Methyl-Valerate; 2-Hydroxy-Isovalerate; 2-Methyl-3-Hydroxy-Butyrate; 2-Methyl-3-Hydroxy-Valerate; 3-Hydroxy-3-Methyl-Glutarate; 3-Methyl-Glutaconate; 3-Methyl-Glutarate; Propionyl-Glycine; Mevalonate-Lactone; Tiglyl Glycine; 3-Hydroxy-Glutarate; Glutaconate; 3-Hydroxyisovaleric Acid; 3-Hydroxy-Adipate; 3-Hydroxy-Sebacic Acid; 3-Hydoxy-Suberic Acid; 5-Hydroxyhexanoic Acid; 7-Hydroxy-Octanoate; Ethylmalonic Acid; Hexanoyl-Glycine; Methyl-Succinate; Suberyl-Glycine; 4-Hydroxy-Butyrate; 2-Hydroxy-Isocaproate; 2-Hydroxy-Glutarate; 7Z,10Z-Hexadecadienoic Acid; (Z,Z,Z)-7,10,13-Hexadecatrienoic Acid; Trans-Delta-2-Heptadecanoic Acid; Trans,Cis,Cis-2,11,14-Eicosatrienoic Acid; 5,8,11,14,17-Eicosapentenoic Acid; isobutyrylglycine; N-acetyl-L-cysteine; 4-coumarate; succinate semialdehyde; 15(R)-HEPE; ecgonine-methyl ester; 12-hydroxy-arachidonate; 18-hydroxy-arachidonate; squalene; 5-guanidino-2-oxopentanoate; 4-androstene-3,17-dione; dehydroepiandrosterone; 16alpha-hydroxydehydroepiandrosterone; 5alpha-androstane-3,17-dione; 5alpha-androstane-3alpha,17beta-diol; estrone; 2-hydroxyestrone; 2-hydroxyestradiol-17beta; 2-methoxyestrone; 2-methoxyestradiol-17beta; 21-hydroxyallopregnanolone; 11-deoxycortisol; 11-deoxycorticosterone; pregnenolone; allopregnanolone; 17alpha-hydroxyprogesterone; 17alpha-hydroxypregnenolone; 5alpha-pregnane-3,20-dione; cholesterol-ester-palm; pregnenolone sulfate; 17alpha-hydroxypregnenolone sulfate; 24-hydroxycholesterol; 26-hydroxycholesterol; 25-hydroxycholesterol; desmosterol; cholesterol-sulfate; 3-iodo-L-tyrosine; 3,5-diiodo-L-tyrosine; 13-cis-retinoate; 9-cis-retinoate; 2,5-dihydroxybenzoate; 3,4-dihydroxymandelate; formyl-N-acetyl-5-methoxykynurenamine; peroxynitrite; (18R)-HEPE; 5(S)-HEPE; 5,15-DiHETE; 15-deoxy-prostaglandin J2; 11-dehydro-thromboxane B2; 4-hydroxy-2-nonenal; homocysteine-thiolactone; gamma-glutamyl-cysteine; N8-acetylspermidine; 5-methoxytryptophol; melatonin; 6-hydroxymelatonin; tryptamine; picolinic acid; N-methylsalsolinol; salsolinol; uroporphyrin I; N-methylhistamine; porphobilinogen; 1,3-diaminopropane; methylamine; propane-1,2-diol; S-adenosylmethioninamine.

Boundary reactions, extracellular, both ways: L-xylulose; D-xylulose; malonic-dialdehyde; sphingosine; hexadecenoylcarnitine(9); imidazole-4-acetate; 5-hydroxytryptophol; 5,10-methylene-THF; protoporphyrin; aminoacetone; quinonoid dihydrobiopterin; sphinganine; selenomethionine; N1-acetylspermidine; calcitriol; (2S)-pristanic acid; 12,13-hydroxyoctadec-9(z)-enoate; 9,10-hydroxyoctadec-12(Z)-enoate; fructose-1,6-bisphosphate; cocaine; 5-amino-2-oxopentanoic acid; Very Low Density Lipoprotein; Intermediate Density Lipoprotein; Low Density Lipoprotein; High Density Lipoprotein; apoB100; apoC1; apoC2; apoC3; apoE; Dopamine 4-O-Sulphate; Dopamine-4-O-Glucuronide; Dopamine-3-O-Glucuronide; 4-S-Glutathionyl-5,6-Dihydroxyindoline; 5-S-Cysteinyldopamine; 5-S-glutathionyl-dopamine; 6,7-dihydroxy-1,2,3,4-tetrahydroisoquinoline; 1,2-dehydrosalsolinol; GD3; glucosylceramide pool; GM3; CMP-N-acetylneuraminate; GD2; GD1a; 3,4-Dihydroxyphenylethanol; PI pool; 12(S)-HHT; 5-S-glutathionyl-L-dopa; 5-S-Cysteinylglycine Dopa; 5-S-cysteinyldopa; Galactosyl Glucosyl Ceramide; GA1; GM1alpha; GM2alpha; Ganglioside Gm1; GM1b; GD1b; GT1b; NADH; 12-Dehydrocholic acid; 12-Oxodeoxycholic acid; 12oxo-3alpha,7alpha-Dihydroxy-5beta-cholan-24-oic acid; 3-Dehydrochenodeoxychollyc acid; 7oxo-3alpha-hydroxy-5beta-cholan-24-oic acid; 3-Dehydrocholic acid; 3oxo-7alpha,12alpha-Dihydroxy-5beta-cholan-24-oic acid; 3-dehydro-Deoxycholate; 3-dehydro-Lithocholate; 7-Dehydrochenodeoxycholic acid; 7oxo-3alpha-hydroxy-5beta-cholan-24-oic acid; 7-Dehydrocholic acid; 7-Oxodeoxycholic acid; 7oxo-3alpha,12alpha-Dihydroxy-5beta-cholan-24-oic acid; Cholic acid-24glucuronide, CA-24G; Cholic acid 3-sulfate; Chenodeoxycholic acid-24glucuronide, CDCA-24G; Chenodeoxycholic acid-3glucuronide, CDCA-3G; Coprostanol; Deoxycholic acid-24glucuronide, CDA-24G; Deoxycholic acid-3glucuronide, CDA-3G; Deoxycholic acid 3-sulfate; Glycocholic acid 3-sulfate; Glycochenodeoxycholic acid 3-sulfate; Glycodeoxycholic acid 3-sulfate; Glycoursodeoxycholic acid 3-sulfate; Hyocholic acid-24glucuronide, HCA-24G; Hyocholic acid-6glucuronide, HCA-6G; Hyodeoxycholic acid-24glucuronide, HDCA-24G; Hyodeoxycholic acid-6glucuronide, HDCA-6G; Hyocholic acid; gamma-Muricholate; Isochenodeoxycholic acid; 3beta,7alpha-Dihydroxy-5beta-cholanic acid; Isochenodeoxycholic acid; 3beta,7alpha,12alpha-Trihydroxy-5beta-cholanic acid; Lithocholic acid-24glucuronide, CDCA-24G; Lithocholic acid-3glucuronide, CDCA-3G; Lithocholic acid 3-sulfate; Taurocholic acid 3-sulfate; Taurochenodeoxycholic acid 3-sulfate; Taurodeoxycholic acid 3-sulfate; Taurohyocholic acid; N-(3alpha,6alpha,7alpha-Trihydroxy-5beta-cholan-24-oyl)taurine; Tauroursodeoxycholic acid 3-sulfate; Ursocholic acid; 3alpha,7beta,12alpha-Trihydroxy-5beta-cholan-24-oic acid; 3alpha,7beta,12alpha-Trihydroxy-5beta-cholanic acid; 7beta-Hydroxyisocholic acid; 7-Epicholic acid; Ursodeoxycholic acid 3-sulfate; 12-HT or M-VI, 12-hydroxy tacrolimus; 13,31-O-Didesmethyl-tacrolimus; 13-O-desmethyl tacrolimus, 13-DMT or M-I; 1,4-Dihydroxy-midazolam; 13,15-O-didesmethyl tacrolimus; 15,31-O-Didesmethyl-tacrolimus; 15-DMT or M-III, 15-O-desmethyl tacrolimus; 1-hydroxy S-ibuprofen; 1-hydroxy S-ibuprofen-glucuronide; 1'-OH-midazolam-glucuronide; 1'-OH-midazolam; 2-hydroxy-atorvastatin-acid / ortho-hydroxy-atorvastatin acid; 2-hydroxy-atorvastatin-acyl-glucuronide; 2-hydroxy-atorvastatin-lactone / ortho-hydroxy-atorvastatin lactone; 2-hydroxy-atorvastatin-lactone-glucuronide; 2-hydroxy-R-ibuprofen; 2-hydroxy-S-ibuprofen; 2-hydroxy S-ibuprofen-glucuronide; 31-DMT or M-II, 31-O-desmethyl tacrolimus; 3'-alpha,5'beta-dihydroxy-pravastatin / 3'-alpha5'beta6'beta-trihydroxy pravastatin; 3',5'-dihydrodiol-simvastatin-lactone form; 3-hydroxy R-ibuprofen; 3-hydroxy S-ibuprofen; 3-hydroxy S-ibuprofen-glucuronide; 3''-hydroxy-lovastatin acid form; 3'-S-hydroxy-pravastatin; 3'-S-hydroxy-pravastatin-tetranor; 3'-hydroxy-simvastatin-acid form; 3-alpha-iso-pravastatin; 3-hydroxy-acetaminophen; 4-beta-OH-gliclazide; 4-hydroxy-atorvastatin-acid / para-hydroxy-atorvastatin acid; 4-hydroxy-atorvastatin-lactone / para-hydroxy-atorvastatin lactone; 4-OH-midazolam-glucuronide; 4-OH-midazolam; 3-keto-5,6,-dihydroxy-pravastatin; 5,6-epoxy-3-alpha-iso-pravastatin; 5-hydroxy-fluvastatin; 5-hydroxy-fluvastatin-glucuronide; 6-alpha-OH-gliclazide; 6-beta-OH-gliclazide; 6-beta-OH-gliclazide-glucuronide; 6'-beta-carboxy-simvastatin-acid form; 6-epipravastatin; 6'-beta-hydroxy-lovastatin lactone form; 6'-beta-hydroxy-methyl-simvastatin-acid form; 6'-beta-hydroxy simvastatin acid; 6'-exomethylene-lovastatin-acid form; 6'-exomethylene-lovastatin lactone form; 6-hydroxy-fluvastatin; 6-hydroxy-fluvastatin-glucuronide; 7-alpha-OH-gliclazide; 7-beta-OH-gliclazide; 7-beta-OH-gliclazide-glucuronide; 7-hydroxy-3-alpha-iso-pravastatin.

Boundary reactions, extracellular, both ways: acetaminophen/paracetamol; Acetaminophen glucuronide; acetaminophen-glutathione-conjugate; allopurinol; AM19 (cyclosporine); AM1A4N (cyclosporine); AM1Ac (cyclosporine); AM1A (cyclosporine); AM1AL (cyclosporine); AM1c4N9 (cyclosporine); AM1c9 (cyclosporine); AM1c (cyclosporine); AM1c-glucuronide (cyclosporine); AM1 (cyclosporine); AM4N9 (cyclosporine); AM4N (cyclosporine); AM9 (cyclosporine); atorvastatin-acid; atorvastatin-lactone; R-carboxy ibuprofen; S-carboxy ibuprofen; S-carboxy ibuprofen glucuronide; carboxy-gliclazide; cerivastatin; cerivastatin-M1; cerivastatin-M23; cerivastatin-M24; cyclosporine; cyclosporine-sulphate; cysteine-conjugate-acetaminophen; deoxy-fluvastatin-dinor; N-desisopropyl-fluvastatin; dehydro-gliclazide; desacyl dehydro-pravastatin; 31-O-Desmethyl,19-Hydroxy,37, 39-Epoxy-tacrolimus; fluvastatin; des-isopropyl-dihydro-fluvastatin-tetranor; des-isopropyl-dihydro-fluvastatin-tetranor-glucuronide; glucuronide-conjugate of 3-methoxy-acetaminophen; Gliclazide; glucuronide-thiomethyl-acetaminophen conjugate; ibuprofen-R; ibuprofen-S; ibuprofen acyl glucuronide; 3'-hydroxy-iso-delta-4',5'-hydroxy acid form of lovastatin; Losartan-E3174/ losartan-M6; Losartan; Losartan-N1-glucuronide; Losartan-M1; Losartan-M2; Losartan-M4 (glucuronide derivative); Losartan-M5; Losartan-N2-glucuronide / Losartan-M7; lovastatin lactone form; Midazolam; Midazolam-glucuronide; acetaminophen-mercapturate-conjugate/N-acetyl-cysteine-acetaminophen; Methyl-hydroxy-gliclazide; N-desmethyl-rosuvastatin; acid metabolite of nifedipine; lactone form of nifedipine; Nitropyridine metabolite of nifedipine; hydroxy metabolite of nifedipine; oxypurinol; oxypurinol-1-riboside; oxypurinol-7-riboside; des-isoproylpropionic-acid-fluvastatin; pitavastatin; pitavastatin-lactone; pitavastatin-M3; pravastatin; pravastatin glucuronide; rosuvastatin; rosuvastatin-5S-lactone; sulphate-conjugate-3-methoxy-acetaminophen; simvastatin lactone form; simvastatin dihydroxy acid form; sulphate-conjugate of thiomethyl-acetaminophen; sulphate-conjugate-acetaminophen; Tacrolimus; taurine conjugate of S-ibuprofen; threo-isomer of fluvastain; trans-lactone-fluvastatin; Torasemide; Torasemide-M1; Torasemide-M3; Torasemide-M5; triol metabolite of pravastatin; thiomethyl-sulphoxide-acetaminophen-glucuronide; thiomethyl-sulphoxide-acetaminophen-sulphate; 1-alpha,25-dihydroxyvitamin D2; 2-arachidonoylglycerol; TAG-chylomicron pool; 1,2-diacylglycerol-chylomicron pool; fatty acid-chylomicron pool; 1-acylglycerol-chylomicron pool; 1,2-diacylglycerol-VLDL pool; fatty acid-VLDL pool; 1-acylglycerol-VLDL pool; fatty acid-uptake pool; (10Z)-heptadecenoic acid; (11Z,14Z)-eicosadienoic acid; (11Z,14Z,17Z)-eicosatrienoic acid; (13Z)-eicosenoic acid; (13Z)-octadecenoic acid; (13Z,16Z)-docosadienoic acid; (7Z)-octadecenoic acid; (7Z)-tetradecenoic acid; 10,13,16,19-docosatetraenoic acid; 10,13,16-docosatriynoic acid; 12,15,18,21-tetracosatetraenoic acid; 13,16,19-docosatrienoic acid; 7-palmitoleic acid; 8,11-eicosadienoic acid; 9-eicosenoic acid; 9-heptadecylenic acid; cis-cetoleic acid; heneicosanoic acid; mead acid; nonadecylic acid; physeteric acid; tricosanoic acid; tridecylic acid; ximenic acid; bile-PC pool; retinyl palmitate; Li+; guanidine; metformin; quinidine; Mg2+; Cu2+; cimetidine; biomass; chenodiol; LacCer pool; Chylomicron Lipoprotein; steroids; xenobiotics; arachidonate derivatives; 1,2-diacylglycerol-LD-PC pool; N-formyl-L-glutamate; alpha-muricholic acid; beta-muricholic acid; dehydrocholic acid; tauro-alpha-muricholic acid; omega-muricholic acid; taurohyocholic acid; glycohyocholic acid; glycohyodeoxycholic acid.

Boundary reactions, extracellular, both ways: glycodehydrocholic acid; hyocholic acid; tauro-omega-muricholic acid; tauro-beta-muricholic acid; murideoxycholic acid; taurodehydrocholic acid; tauro-hyodeoxycholic acid; (2R)-pristanic acid.